EMBL GEMs Dactylosporangium aurantiacum NRRL B 8018: genome-scale metabolic model of Dactylosporangium aurantiacum NRRL B 8018
Built automatically with CarveMe from the RefSeq genome (Machado et al. 2018, PMID 30192979).

The model has 1867 reactions, 1286 metabolites and 1171 genes. Metabolites by compartment: cytosol 896, periplasm 196, extracellular space 194.
The model file names no subsystems; reactions are grouped by the subsystem or pathway that their identifiers have in BiGG, VMH, KEGG or MetaCyc, so a group may be only a fragment of its pathway.

Subsystems (reactions, genes):
- Exchange and demand reactions: 198, 0
- Transport, Inner Membrane: 134, 74
- Glycerophospholipid metabolism: 133, 27
- Cofactor and Prosthetic Group Biosynthesis: 133, 136
- Cell Envelope Biosynthesis: 111, 62
- Alternate Carbon Metabolism: 108, 137
- Nucleotide Salvage Pathway: 100, 84
- Transport: 83, 94
- Transport, Outer Membrane Porin: 82, 3
- Membrane Lipid Metabolism: 51, 41
- Arginine and proline metabolism: 41, 50
- Inorganic Ion Transport and Metabolism: 37, 36
- Transport, extracellular: 30, 20
- Murein Recycling: 26, 15
- Purine and Pyrimidine Biosynthesis: 23, 29
- Glycolysis / Gluconeogenesis: 23, 39
- Reactions with no subsystem: 21, 16
- Tyrosine, Tryptophan, and Phenylalanine Metabolism: 21, 27
- Oxidative Phosphorylation: 21, 42
- Valine, leucine, and isoleucine metabolism: 19, 22
- Methionine Metabolism: 19, 15
- Histidine metabolism: 16, 20
- Transport, Outer Membrane: 15, 2
- Threonine and Lysine Metabolism: 14, 24
- Fatty Acid Metabolism: 14, 8
- Pyruvate metabolism: 13, 17
- Membrane Metabolism: 13, 7
- Folate Metabolism: 12, 11
- Carbohydrates and related molecules: 11, 8
- Nitrogen metabolism: 11, 12
- Glycine and Serine Metabolism: 11, 21
- Pentose phosphate pathway: 11, 19
- Murein Biosynthesis: 11, 6
- Vitamins and Cofactor Biosynthesis: 10, 9
- Cysteine Metabolism: 10, 21
- Citric Acid Cycle: 9, 13
- Mannan Metabolism: 9, 3
- Aromatic Compounds Degradation, B Ketoadipate pathway: 8, 7
- Amino acids and related molecules: 8, 6
- Phosphate and sulfur: 7, 1
- Anaplerotic Reactions: 7, 10
- Tyrosine metabolism: 6, 6
- Lipids: 6, 7
- Alanine and Aspartate Metabolism: 6, 15
- Redox Metabolism: 6, 10
- Lysine metabolism: 6, 5
- Aromatic Compound degradation: 6, 4
- Fatty acid activation: 6, 8
- Xylan Metabolism: 6, 4
- Glutamate metabolism: 6, 12
- Amino Acid Metabolism: 5, 7
- Other Amino Acid Metabolism: 5, 3
- Glycine, serine and threonine metabolism: 5, 2
- Glucan Metabolism: 5, 4
- Pentose and glucuronate interconversions: 4, 3
- TCA cycle: 4, 6
- Methylglyoxal Metabolism: 4, 8
- Polyprenyl Metabolism: 4, 1
- Valine, leucine and isoleucine degradation: 4, 3
- Fructose and mannose metabolism: 4, 5
- Sulfur metabolism: 4, 3
- Central Metabolism: 4, 8
- Galactose metabolism: 4, 3
- Glycine, serine, alanine, and threonine metabolism: 4, 6
- Glyoxylate Metabolism: 4, 2
- Lipopolysaccharide Biosynthesis / Recycling: 4, 0
- Aromatic Acid Breakdown: 3, 2
- Fatty Acid Degradation: 3, 9
- Propanoate metabolism: 3, 11
- Butanoate metabolism: 3, 4
- Nucleotide Metabolism: 3, 5
- Starch and sucrose metabolism: 3, 4
- 4 hydroxyphenylacetate catabolism: 3, 4
- Membrane bioenergetics: 3, 3
- Glutathione metabolism: 3, 3
- Fatty acid synthesis: 3, 2
- Glycolysis: 2, 2
- Nucleotides: 2, 3
- Purine synthesis: 2, 1
- Glycerolipid metabolism: 2, 4
- Cellulose Metabolism: 2, 2
- cyanophycin metabolism: 2, 2
- Purine metabolism: 2, 1
- Folate biosynthesis: 2, 1
- Riboflavin metabolism: 2, 4
- Glyoxylate and dicarboxylate metabolism: 2, 6
- Channel-type facilitator: 2, 2
- Laminarine Metabolism: 2, 3
- Sugar Metabolism: 2, 2
- NAD Metabolism: 2, 2
- Biomass and maintenance functions: 2, 4
- Gluconeogenesis: 2, 5
- Respiration: 2, 2
- Ubiquinone and other terpenoid-quinone biosynthesis: 1, 0
- Benzoate degradation: 1, 1
- Aminosugars metabolism: 1, 1
- Vitamins & Cofactor Biosynthesis: 1, 1
- Transport of unknown mechanism: 1, 0
- Thiamine metabolism: 1, 1
- Coenzymes and prosthetic groups: 1, 1
- IMP Biosynthesis: 1, 3
- Ubiquinone Biosynthesis: 1, 1
- Starch metabolism: 1, 1
- Alternate Carbon and Nitrogen source, Amines and Polyamines Metabolism: 1, 1
- Other function: 1, 1
- Methanogenesis: 1, 3
- Pyrimidine metabolism: 1, 1
- UTP/CTP de novo Synthesis: 1, 1
- Phenylacetyl-CoA pathway: 1, 3
- Methane metabolism: 1, 2
- Wood Ljungadhl Pathway: 1, 1
- Iron uptake and metabolism: 1, 0
- Photosynthesis: 1, 0
- Respiratory chain: 1, 2
- One carbon pool by folate: 1, 2
- DGLU transport: 1, 0
- Glycogen Metabolism: 1, 1
- Terpenoid backbone biosynthesis: 1, 1
- Citrate cycle (TCA cycle): 1, 1
- Fatty acid elongation: 1, 2
- Anaplerotic Pathway: 1, 0
- Inositol phosphate metabolism: 1, 1
- 1 2 Propanediol Catabolism: 1, 1
- Inositol Metabolism: 1, 1
- Nicotinate and nicotinamide metabolism: 1, 1
- Other: 1, 0
- Phenylalanine metabolism: 1, 5
- CoA Biosynthesis: 1, 1
- Vitamin B6 metabolism: 1, 1
- Pyridoxine Metabolism: 1, 1
- Alternate Carbon source: 1, 0
- Secondary transporters: 1, 0
- Cofactor Metabolism: 1, 1
- Glycogen and sucrose metabolism: 1, 1
- Oxidoreduction of electron transfer metabolites: 1, 1
- Cofactor and Prosthetic Group Metabolism: 1, 4
- Tryptophan metabolism: 1, 2
- Aminosugar metabolism: 1, 1
- Transport, ABC system: 1, 5
- Aromatic Compounds Degradation, Toluene Pathway: 1, 2

Biomass reaction Biomass reaction: 0.000215957 10-Formyltetrahydrofolate + 0.497466 L-Alanine + 0.000215957 S-Adenosyl-L-methionine + 0.286451 L-Arginine + 0.233442 L-Asparagine + 0.233442 L-Aspartate + 52.4155 ATP + 0.00504062 Calcium + 0.00504062 Chloride + 0.000557809 Coenzyme A + 9.68419e-05 Co2+ + 0.129292 CTP + 0.000686609 Cu2+ + 0.0886878 L-Cysteine + 0.0253397 DATP + 0.0261638 DCTP + 0.0261638 DGTP + 0.0253397 DTTP + 0.000215957 Flavin adenine dinucleotide oxidized + 0.00650293 Fe2+ + 0.00756142 Fe3+ + 0.254849 L-Glutamine + 0.254849 L-Glutamate + 0.59329 Glycine + 0.208303 GTP + 47.0666 H2O + 0.0917461 L-Histidine + 0.281354 L-Isoleucine + 0.189029 Potassium + 0.436303 L-Leucine + 0.332324 L-Lysine + 0.148832 L-Methionine + 0.00840103 Magnesium + 0.000215957 5,10-Methylenetetrahydrofolate + 0.000669178 Mn2+ + 9.68419e-05 Menaquinol 8 + 0.00177318 Nicotinamide adenine dinucleotide + 0.000432883 Nicotinamide adenine dinucleotide phosphate + 0.179414 L-Phenylalanine + 0.214074 L-Proline + 0.000215957 Pyridoxal 5'-phosphate + 0.000215957 Riboflavin + 0.208977 L-Serine + 0.004201 Sulfate + 0.000215957 5,6,7,8-Tetrahydrofolate + 0.000215957 Thiamine diphosphate + 0.245675 L-Threonine + 0.0550478 L-Tryptophan + 0.133541 L-Tyrosine + 0.0968419 Undecaprenyl-diphospho-N-acetylmuramoyl-(N-acetylglucosamine)-L-ala-D-glu-meso-2,6-diaminopimeloyl-D-ala-D-ala + 0.139553 UTP + 0.409798 L-Valine + 0.000330231 Zinc => 52.2462 ADP + 52.2462 H+ + 52.242 Phosphate + 0.749462 Diphosphate